L-lysine degradation via saccharopine pathway in Flavobacterium gillisiae

Class: Amino-acid degradation. Proteins placed by automatic annotation (unreviewed entries).

Sub-pathway: glutaryl-CoA from L-lysine
Step 6 of 6: dihydrolipoyllysine-residue succinyltransferase (EC 2.3.1.61). Genes: SAMN05443667_10268 (A0A1H3YNT5)
  N(6)-[(R)-dihydrolipoyl]-L-lysyl-[protein] + succinyl-CoA = N(6)-[(R)-S(8)-succinyldihydrolipoyl]-L-lysyl-[protein] + CoA [RHEA:15213]
